Pathway: Lipopolysaccharide biosynthesis - Dinoroseobacter shibae
KEGG pathway dsh00540
Organism: Dinoroseobacter shibae (Prokaryotes > Bacteria > Alphaproteobacteria > Dinoroseobacter)
Genes are placed on KEGG's reference pathway by orthology. The organism may not use every step.
Class: Metabolism > Glycan biosynthesis and metabolism

KDO2-lipid A biosynthesis, Raetz pathway, LpxL-LpxM type (module M00060, partly present)
1) UDP-N-acetyl-alpha-D-glucosamine => UDP-3-O-(3-hydroxytetradecanoyl)-N-acetylglucosamine. (3R)-3-Hydroxytetradecanoyl-[acyl-carrier protein] + UDP-N-acetyl-alpha-D-glucosamine <=> Acyl-carrier protein + UDP-3-O-(3-hydroxytetradecanoyl)-N-acetylglucosamine (R04567, EC 2.3.1.129). Catalysed by UDP-N-acetylglucosamine acyltransferase: lpxA (Dshi_1502).
2) UDP-3-O-(3-hydroxytetradecanoyl)-N-acetylglucosamine => UDP-3-O-(3-hydroxytetradecanoyl)-D-glucosamine. UDP-3-O-(3-hydroxytetradecanoyl)-N-acetylglucosamine + H2O <=> UDP-3-O-(3-hydroxytetradecanoyl)-D-glucosamine + Acetate (R04587, EC 3.5.1.108). Catalysed by UDP-3-O-[3-hydroxymyristoyl] N-acetylglucosamine deacetylase: lpxC (Dshi_2415).
3) UDP-3-O-(3-hydroxytetradecanoyl)-D-glucosamine => UDP-2,3-bis(3-hydroxytetradecanoyl)glucosamine. UDP-3-O-(3-hydroxytetradecanoyl)-D-glucosamine + (3R)-3-Hydroxytetradecanoyl-[acyl-carrier protein] <=> UDP-2,3-bis(3-hydroxytetradecanoyl)glucosamine + Acyl-carrier protein (R04550, EC 2.3.1.191). Catalysed by UDP-3-O-[3-hydroxymyristoyl] glucosamine N-acyltransferase: lpxD (Dshi_1618).
4) UDP-2,3-bis(3-hydroxytetradecanoyl)glucosamine => Lipid X. UDP-2,3-bis(3-hydroxytetradecanoyl)glucosamine + H2O <=> UMP + Lipid X (R04549, EC 3.6.1.54). Catalysed by UDP-2,3-diacylglucosamine hydrolase: Dshi_1503.
5) UDP-2,3-bis(3-hydroxytetradecanoyl)glucosamine + Lipid X => Lipid A disaccharide. UDP-2,3-bis(3-hydroxytetradecanoyl)glucosamine + Lipid X <=> UDP + Lipid A disaccharide (R04606, EC 2.4.1.182). Catalysed by lipid-A-disaccharide synthase: lpxB (Dshi_1504).
6) Lipid A disaccharide => 2,3,2'3'-Tetrakis(3-hydroxytetradecanoyl)-D-glucosaminyl-1,6-beta-D-glucosamine 1,4'-bisphosphate. ATP + Lipid A disaccharide <=> ADP + 2,3,2'3'-Tetrakis(3-hydroxytetradecanoyl)-D-glucosaminyl-1,6-beta-D-glucosamine 1,4'-bisphosphate (R04657, EC 2.7.1.130). Catalysed by tetraacyldisaccharide 4'-kinase: lpxK (Dshi_0031).
7) 2,3,2'3'-Tetrakis(3-hydroxytetradecanoyl)-D-glucosaminyl-1,6-beta-D-glucosamine 1,4'-bisphosphate => 3-Deoxy-D-manno-octulosonyl-lipid IV(A). 2,3,2'3'-Tetrakis(3-hydroxytetradecanoyl)-D-glucosaminyl-1,6-beta-D-glucosamine 1,4'-bisphosphate + CMP-3-deoxy-D-manno-octulosonate <=> 3-Deoxy-D-manno-octulosonyl-lipid IV(A) + CMP (R04658, EC 2.4.99.12). Catalysed by 3-deoxy-D-manno-octulosonic-acid transferase: kdtA (Dshi_0032).
8) 3-Deoxy-D-manno-octulosonyl-lipid IV(A) => KDO2-lipid IVA. 3-Deoxy-D-manno-octulosonyl-lipid IV(A) + CMP-3-deoxy-D-manno-octulosonate <=> KDO2-lipid IVA + CMP (R05074, EC 2.4.99.13). Catalysed by 3-deoxy-D-manno-octulosonic-acid transferase: kdtA.
9) KDO2-lipid IVA => Lauroyl-KDO2-lipid IV(A). Dodecanoyl-[acyl-carrier protein] + KDO2-lipid IVA <=> Lauroyl-KDO2-lipid IV(A) + Acyl-carrier protein (R05146, EC 2.3.1.241). Catalysed by Kdo2-lipid IVA lauroyltransferase/acyltransferase: Dshi_0079.
10) Lauroyl-KDO2-lipid IV(A) => KDO2-lipid A. Reaction R05075. No gene is listed for this step.

Further reactions
  D-Arabinose 5-phosphate => 3-Deoxy-D-manno-octulosonate 8-phosphate. 3-Deoxy-D-manno-octulosonate 8-phosphate + Orthophosphate <=> Phosphoenolpyruvate + D-Arabinose 5-phosphate + H2O (R03254, EC 2.5.1.55). Catalysed by 2-dehydro-3-deoxyphosphooctonate aldolase (KDO 8-P synthase): kdsA (Dshi_0583).
  3-Deoxy-D-manno-octulosonate => CMP-3-deoxy-D-manno-octulosonate. CTP + 3-Deoxy-D-manno-octulosonate <=> Diphosphate + CMP-3-deoxy-D-manno-octulosonate (R03351, EC 2.7.7.38). Catalysed by 3-deoxy-manno-octulosonate cytidylyltransferase (CMP-KDO synthetase): kdsB (Dshi_3575).
  Octadecanoyl-[acyl-carrier protein] + H. pylori KDO2-lipid IVA <=> Stearoyl-KDO2-lipid IVA + Acyl-carrier protein (R12193, EC 2.3.1.-). Catalysed by Kdo2-lipid IVA lauroyltransferase/acyltransferase: Dshi_0079.
  D-Arabinose 5-phosphate <=> D-Ribulose 5-phosphate (R01530, EC 5.3.1.13). Catalysed by arabinose-5-phosphate isomerase: yrbH (Dshi_3588).
  3-Deoxy-D-manno-octulosonyl-lipid IV(A) + CMP-3-deoxy-D-manno-octulosonate <=> Di[3-deoxy-D-manno-octulosonyl]-lipid IV(A) + CMP (R06285, EC 2.4.99.13). Catalysed by 3-deoxy-D-manno-octulosonic-acid transferase: kdtA.
